Organism: Mycobacterium shigaense. Proteins placed by automatic annotation (unreviewed entries).

Sub-pathway: CDP-diacylglycerol from sn-glycerol 3-phosphate
Step 3 of 3: phosphatidate cytidylyltransferase (EC 2.7.7.41). Genes: cdsA (MSG_01694, A0A1Z4EFX6)
  a 1,2-diacyl-sn-glycero-3-phosphate + CTP + H(+) = a CDP-1,2-diacyl-sn-glycerol + diphosphate [RHEA:16229]

Pathway: CDP-diacylglycerol biosynthesis (phospholipid metabolism) in Mycobacterium shigaense.
